A KEGG organism pathway
Organism: Thermococcus kodakarensis (Prokaryotes > Archaea > Methanobacteriota > Thermococcus)
Genes are placed on KEGG's reference pathway by orthology. The organism may not use every step.

## Reactions
3-Oxohexanoyl-CoA <=> Butanoyl-CoA + Acetyl-CoA. Acetyl-CoA + Butanoyl-CoA <=> CoA + 3-Oxohexanoyl-CoA (R01177, EC 2.3.1.9). Catalysed by acetyl-CoA C-acetyltransferase: TK0180.
Acetoacetyl-CoA <=> Acetyl-CoA. 2 Acetyl-CoA <=> CoA + Acetoacetyl-CoA (R00238, EC 2.3.1.9). Catalysed by acetyl-CoA C-acetyltransferase: TK0180.
Primary alcohol <=> Aldehyde. Primary alcohol + NAD+ <=> Aldehyde + NADH + H+ (R00623, EC 1.1.1.1). Catalysed by alcohol dehydrogenase: TK1008, TK1569.

Name of this pathway: Fatty acid degradation - Thermococcus kodakarensis
KEGG pathway tko00071
Class: Metabolism > Lipid metabolism
